Organism: Ignavibacterium album JCM 16511. Proteins placed by automatic annotation (unreviewed entries).

Sub-pathway: N-formimidoyl-L-glutamate from L-histidine
Step 2 of 3: urocanate hydratase (EC 4.2.1.49). Genes: hutU (IALB_0783, I0AHN8)
  4-imidazolone-5-propanoate = trans-urocanate + H2O [RHEA:13101]
Step 3 of 3: imidazolonepropionase (EC 3.5.2.7). Genes: hutI (IALB_1450, I0AJK3)
  4-imidazolone-5-propanoate + H2O = N-formimidoyl-L-glutamate [RHEA:23660]

Not placed at a step:
Other members. Genes: IALB_1037 (I0AIE1)

Pathway: L-histidine degradation into L-glutamate (amino-acid degradation) in Ignavibacterium album JCM 16511.
